Organism: Anser brachyrhynchus. Proteins placed by automatic annotation (unreviewed entries).

Member: phosphoenolpyruvate carboxykinase (GTP) (EC 4.1.1.32). Genes: PCK1 (A0A8B9ICN7)
  oxaloacetate + GTP = phosphoenolpyruvate + GDP + CO2 [RHEA:10388]
  L-seryl-[protein] + GTP = O-phospho-L-seryl-[protein] + GDP + H(+) [RHEA:64020]
Member: fructose-bisphosphatase (EC 3.1.3.11). Genes: FBP1 (A0A8B9CI82), FBP2 (A0A8B9CIA6)
  beta-D-fructose 1,6-bisphosphate + H2O = beta-D-fructose 6-phosphate + phosphate [RHEA:11064]
Member: glucose-6-phosphatase (EC 3.1.3.9). Genes: G6PC1 (A0A8B9I7J6)
  D-glucose 6-phosphate + H2O = D-glucose + phosphate [RHEA:16689]
Member: triose-phosphate isomerase (EC 5.3.1.1); methylglyoxal synthase (EC 4.2.3.3). Genes: TPI1 (A0A8B9C4C0)
  D-glyceraldehyde 3-phosphate = dihydroxyacetone phosphate [RHEA:18585]
  dihydroxyacetone phosphate = methylglyoxal + phosphate [RHEA:17937]

Pathway: gluconeogenesis (carbohydrate biosynthesis) in Anser brachyrhynchus.
